EMBL GEMs Mastigocladopsis repens PCC 10914: Membrane Lipid Metabolism
Organism: Mastigocladopsis repens PCC 10914
35 reactions and 15 genes.
The model file names no subsystems; reactions are grouped by the subsystem or pathway that their identifiers have in BiGG, VMH, KEGG or MetaCyc, so a group may be only a fragment of its pathway.

1. Acetyl-CoA C-acetyltransferase, EC 2.3.1.9
   2 Acetyl-CoA <=> Acetoacetyl-CoA + CoA  (cytosol)
   Genes: WP_017314612.1

2. Acetyl-CoA carboxylase, EC 6.4.1.2
   Acetyl-CoA + ATP + Bicarbonate => ADP + H+ + Malonyl-CoA + Phosphate  (cytosol)
   Genes: WP_017315098.1 and WP_017315835.1 and WP_017316037.1 and WP_017318199.1

3. Malonyl-CoA-ACP transacylase, EC 2.3.1.86
   Acyl carrier protein + Malonyl-CoA <=> CoA + Malonyl-[acyl-carrier protein]  (cytosol)
   Genes: WP_017315771.1

4. Beta-ketoacyl-ACP synthase, EC 2.3.1.86
   Acetyl-ACP + H+ + Malonyl-[acyl-carrier protein] => Acyl carrier protein + Acetoacetyl-ACP + CO2  (cytosol)
   Genes: WP_017315770.1 or WP_017316343.1 or (WP_017316343.1 and WP_017317770.1)

5. Acetyl-CoA ACP transacylase, EC 2.3.1.86
   Acyl carrier protein + Acetyl-CoA <=> Acetyl-ACP + CoA  (cytosol)
   Genes: WP_017314237.1 or WP_017316343.1 or WP_017317770.1

6. Beta-ketoacyl-ACP synthase (2), EC 2.3.1.180
   Acetyl-CoA + H+ + Malonyl-[acyl-carrier protein] => Acetoacetyl-ACP + CO2 + CoA  (cytosol)
   Genes: WP_017314237.1 or WP_017316343.1 or (WP_017316343.1 and WP_017317770.1)

7. 3-hydroxy-myristoyl-ACP synthesis
   Dodecanoyl-ACP (n-C12:0ACP) + 2 H+ + Malonyl-[acyl-carrier protein] + NADPH => (R)-3-Hydroxytetradecanoyl-[acyl-carrier protein] + Acyl carrier protein + CO2 + NADP+  (cytosol)
   Genes: (WP_017316343.1 and WP_017317676.1 and WP_017317770.1) or (WP_017316343.1 and WP_017317770.1 and WP_017318399.1) or (WP_017316343.1 and WP_017317770.1 and WP_017318827.1)

8. Malonyl-ACP decarboxylase, EC 4.1.1.87
   H+ + Malonyl-[acyl-carrier protein] => Acetyl-ACP + CO2  (cytosol)
   Genes: WP_017316343.1

9. Acyl-CoA dehydrogenase (butanoyl-CoA), EC 1.3.99.3
   Butanoyl-CoA + FAD <=> Crotonoyl-CoA + FADH2  (cytosol)
   Genes: WP_017317118.1

10. 3-hydroxyacyl-CoA dehydratase (3-hydroxybutanoyl-CoA), EC 4.2.1.55
   (S)-3-Hydroxybutanoyl-CoA <=> Crotonoyl-CoA + H2O  (cytosol)

11. Acyl-CoA dehydrogenase (hexanoyl-CoA), EC 1.3.99.3
   FAD + Hexanoyl-CoA (n-C6:0CoA) <=> FADH2 + Trans-Hex-2-enoyl-CoA  (cytosol)
   Genes: WP_017317118.1

12. 3-hydroxyacyl-CoA dehydratase (3-hydroxyhexanoyl-CoA), EC 4.2.1.74
   (S)-3-Hydroxyhexanoyl-CoA <=> H2O + Trans-Hex-2-enoyl-CoA  (cytosol)

13. Acyl-CoA dehydrogenase (octanoyl-CoA), EC 1.3.99.3
   FAD + Octanoyl-CoA (n-C8:0CoA) <=> FADH2 + Trans-Oct-2-enoyl-CoA  (cytosol)
   Genes: WP_017317118.1

14. 3-hydroxyacyl-CoA dehydratase (3-hydroxyoctanoyl-CoA), EC 4.2.1.74
   (S)-3-Hydroxyoctanoyl-CoA <=> H2O + Trans-Oct-2-enoyl-CoA  (cytosol)

15. Acyl-CoA dehydrogenase (decanoyl-CoA), EC 1.3.99.3
   Decanoyl-CoA (n-C10:0CoA) + FAD <=> Trans-Dec-2-enoyl-CoA + FADH2  (cytosol)
   Genes: WP_017317118.1

16. Acyl-CoA dehydrogenase (dodecanoyl-CoA), EC 1.3.99.3
   Dodecanoyl-CoA (n-C12:0CoA) + FAD => Trans-Dodec-2-enoyl-CoA + FADH2  (cytosol)
   Genes: WP_017317118.1

17. 3-hydroxyacyl-CoA dehydratase (3-hydroxydodecanoyl-CoA), EC 4.2.1.74
   (S)-3-Hydroxydodecanoyl-CoA <=> Trans-Dodec-2-enoyl-CoA + H2O  (cytosol)

18. Acyl-CoA dehydrogenase (tetradecanoyl-CoA), EC 1.3.99.3
   FAD + Tetradecanoyl-CoA (n-C14:0CoA) <=> FADH2 + Trans-Tetradec-2-enoyl-CoA  (cytosol)
   Genes: WP_017317118.1

19. 3-cis-2-trans-enoyl-CoA isomerase, EC 5.3.3.8
   Tetradecenoyl-CoA (n-C14:1CoA) <=> Trans-Tetradec-2-enoyl-CoA  (cytosol)
   Genes: WP_017318787.1

20. 3-hydroxyacyl-CoA dehydratase (3-hydroxytetradecanoyl-CoA), EC 4.2.1.74
   (S)-3-Hydroxytetradecanoyl-CoA <=> H2O + Trans-Tetradec-2-enoyl-CoA  (cytosol)

21. Acyl-CoA dehydrogenase (hexadecanoyl-CoA), EC 1.3.99.3
   FAD + Palmitoyl-CoA (n-C16:0CoA) <=> FADH2 + Trans-Hexadec-2-enoyl-CoA  (cytosol)
   Genes: WP_017317118.1

22. 3-cis-2-trans-enoyl-CoA isomerase, EC 5.3.3.8
   Hexadecenoyl-CoA (n-C16:1CoA) <=> Trans-Hexadec-2-enoyl-CoA  (cytosol)
   Genes: WP_017318787.1

23. Acyl-CoA dehydrogenase (octadecanoyl-CoA)
   FAD + Stearoyl-CoA (n-C18:0CoA) <=> FADH2 + Trans-Octadec-2-enoyl-CoA  (cytosol)
   Genes: WP_017317118.1

24. 3-cis-2-trans-enoyl-CoA isomerase, EC 5.3.3.8
   Octadecenoyl-CoA (n-C18:1CoA) <=> Trans-Octadec-2-enoyl-CoA  (cytosol)
   Genes: WP_017318787.1

25. 3-hydroxyacyl-CoA dehydrogenase (acetoacetyl-CoA), EC 1.1.1.35
   (S)-3-Hydroxybutanoyl-CoA + NAD+ => Acetoacetyl-CoA + H+ + NADH  (cytosol)
   Genes: WP_017318787.1

26. 3-hydroxyacyl-CoA dehydrogenase (3-oxohexanoyl-CoA), EC 1.1.1.35
   (S)-3-Hydroxyhexanoyl-CoA + NAD+ => 3-Oxohexanoyl-CoA + H+ + NADH  (cytosol)
   Genes: WP_017318787.1

27. 3-hydroxyacyl-CoA dehydrogenase (3-oxooctanoyl-CoA), EC 1.1.1.35
   (S)-3-Hydroxyoctanoyl-CoA + NAD+ => 3-Oxooctanoyl-CoA + H+ + NADH  (cytosol)
   Genes: WP_017318787.1

28. 3-hydroxyacyl-CoA dehydrogenase (3-oxododecanoyl-CoA), EC 1.1.1.35
   (S)-3-Hydroxydodecanoyl-CoA + NAD+ => 3-Oxododecanoyl-CoA + H+ + NADH  (cytosol)
   Genes: WP_017318787.1

29. 3-hydroxyacyl-CoA dehydrogenase (3-oxotetradecanoyl-CoA), EC 1.1.1.35
   (S)-3-Hydroxytetradecanoyl-CoA + NAD+ => 3-Oxotetradecanoyl-CoA + H+ + NADH  (cytosol)
   Genes: WP_017318787.1

30. 3-hydroxyacyl-CoA dehydrogenase (3-oxodecanoyl-CoA), EC 1.1.1.35
   3-Oxodecanoyl-CoA + H+ + NADH <=> (S)-3-Hydroxydecanoyl-CoA + NAD+  (cytosol)

31. 3-hydroxyacyl-CoA dehydrogenase (3-oxodecanoyl-CoA), EC 1.1.1.35
   (S)-3-Hydroxydecanoyl-CoA + NAD+ => 3-Oxodecanoyl-CoA + H+ + NADH  (cytosol)
   Genes: WP_017318787.1

32. 3-hydroxyacyl-CoA dehydrogenase (3-oxohexadecanoyl-CoA), EC 1.1.1.35
   3-Oxohexadecanoyl-CoA + H+ + NADH <=> (S)-3-Hydroxyhexadecanoyl-CoA + NAD+  (cytosol)

33. 3-hydroxyacyl-CoA dehydrogenase (3-oxohexadecanoyl-CoA), EC 1.1.1.35
   (S)-3-Hydroxyhexadecanoyl-CoA + NAD+ => 3-Oxohexadecanoyl-CoA + H+ + NADH  (cytosol)
   Genes: WP_017318787.1

34. 3-hydroxyacyl-CoA dehydrogenase (3-oxooctadecanoyl-CoA), peroxisomal, EC 1.1.1.35
   3-Oxooctadecanoyl-CoA + H+ + NADH <=> (S)-3-Hydroxyoctadecanoyl-CoA + NAD+  (cytosol)

35. 3-hydroxyacyl-CoA dehydrogenase (3-oxooctadecanoyl-CoA), EC 1.1.1.35
   (S)-3-Hydroxyoctadecanoyl-CoA + NAD+ => 3-Oxooctadecanoyl-CoA + H+ + NADH  (cytosol)
   Genes: WP_017318787.1

Genes: WP_017314612.1, WP_017315098.1, WP_017315835.1, WP_017316037.1, WP_017318199.1, WP_017317118.1, WP_017314237.1, WP_017316343.1, WP_017317770.1, WP_017318787.1, WP_017315770.1, WP_017317676.1, WP_017318399.1, WP_017318827.1, WP_017315771.1